Organism: Homo sapiens

Components:
- HSP90AA1 (Heat shock protein HSP 90-alpha, UniProt P07900)
- HSP90AB1 (Heat shock protein HSP 90-beta, UniProt P08238)
- EDRF1 (Erythroid differentiation-related factor 1, UniProt Q3B7T1)
- CDC37L1 (Hsp90 co-chaperone Cdc37-like 1, UniProt Q7L3B6)
- UNC45B (Protein unc-45 homolog B, UniProt Q8IWX7)

hu.MAP: huMAP3_08596.1
Evidence: machine learning method evidence used in automatic assertion (ECO:0008004)

Complex: Predicted complex CDC37L1-EDRF1-HSP90AA1-HSP90AB1 and others
Complex Portal accession: CPX-19396